Protein biosynthesis > ribosome biogenesis > large ribosomal subunit (LSU) > LSU proteome > component RPL30
Zostera marina, MapMan bin assignment (PLAZA 5.0)

Identifier: 17.1.2.1.31
Parent bin: Protein biosynthesis > ribosome biogenesis > large ribosomal subunit (LSU) > LSU proteome

Genes assigned to this bin (2):
- Zosma02g03270
- Zosma06g30740
